Organism: Paraburkholderia susongensis. Proteins placed by automatic annotation (unreviewed entries).

Sub-pathway: CDP-diacylglycerol from sn-glycerol 3-phosphate
Step 3 of 3: phosphatidate cytidylyltransferase (EC 2.7.7.41). Genes: SAMN06265784_101199 (A0A1X7I254)
  a 1,2-diacyl-sn-glycero-3-phosphate + CTP + H(+) = a CDP-1,2-diacyl-sn-glycerol + diphosphate [RHEA:16229]

Pathway: CDP-diacylglycerol biosynthesis (phospholipid metabolism) in Paraburkholderia susongensis.
